Lipid metabolism > fatty acid biosynthesis > endoplasmic reticulum-localized fatty acid elongase (FAE) system > fatty acid elongation complex > 3-hydroxyacyl-CoA dehydratase (HCD)
Aegilops tauschii, MapMan bin assignment (PLAZA 5.0)

Identifier: 5.1.6.1.2
Parent bin: Lipid metabolism > fatty acid biosynthesis > endoplasmic reticulum-localized fatty acid elongase (FAE) system > fatty acid elongation complex

Genes assigned to this bin (2):
- AET3Gv20166600
- AET3Gv20166400
